Menaquinone biosynthesis in Catenovulum sediminis WS1-A

Genome GCF_007289895.1 (Gammaproteobacteria); 4 of 12 orthologous groups present.

- MenH, 2-succinyl-6-hydroxy-2,4-cyclohexadiene-1-carboxylate synthase (COG0596; EC 4.2.99.20): FNT16_RS04815 (WP_143870480.1, 328 aa), FNT16_RS09870 (WP_143871427.1, 248 aa), FNT16_RS10575 (WP_143871553.1, 363 aa), FNT16_RS12760 (WP_143871945.1, 253 aa), FNT16_RS15315 (WP_185976611.1, 296 aa)
- MenE/FadK, O-succinylbenzoic acid-CoA ligase (COG0318; EC 6.2.1.26): FNT16_RS03635 (WP_143870267.1, 1784 aa), FNT16_RS04335 (WP_143870395.1, 1738 aa), FNT16_RS11675 (WP_143871749.1, 491 aa), FNT16_RS15635 (WP_143872458.1, 552 aa)
- FadM, 1,4-dihydroxy-2-naphthoyl-CoA hydrolase (COG0824; EC 3.1.2.28): FNT16_RS13220 (WP_143872023.1, 134 aa)
- MtnN, Futalosine hydrolase (COG0775; EC 3.2.2.26): FNT16_RS02265 (WP_143870032.1, 230 aa)
Not found in this genome: MenF (COG1169), MenD (COG1165), MenC (COG1441), MenB (COG0447), MenA (COG1575), MqnA (COG1427), Add (COG1816), MqnD (COG2107)
